A KEGG organism pathway
Organism: Phytohabitans suffuscus (Prokaryotes > Bacteria > Actinomycetota > Phytohabitans)
Projected from a reference pathway through KEGG orthologs, so not all of it need apply to this organism.

[Reactions]
- Succinate + Quinone => Fumarate + Hydroquinone. Quinone + Succinate <=> Hydroquinone + Fumarate (R02164, EC 1.3.5.1). Catalysed by succinate dehydrogenase flavoprotein subunit: sdhA (Psuf_077250), Psuf_024850; succinate dehydrogenase iron-sulfur subunit: sdhB (Psuf_077240), Psuf_024860; succinate dehydrogenase cytochrome b subunit: sdhC (Psuf_077260).
- Ubiquinone + NADH + H+ => Ubiquinol + NAD+. Ubiquinone + NADH + H+ + 4 H+ <=> Ubiquinol + NAD+ + 4 H+ (R11945, EC 7.1.1.2). Catalysed by NADH-quinone oxidoreductase subunit A: nuoA (Psuf_036950), Psuf_027360; NADH-quinone oxidoreductase subunit B: nuoB (Psuf_036960), Psuf_039830; NADH-quinone oxidoreductase subunit C: nuoC (Psuf_036970), Psuf_039970; NADH-quinone oxidoreductase subunit D: nuoD2 (Psuf_036980), nuoD1 (Psuf_029470); NADH-quinone oxidoreductase subunit E: nuoE (Psuf_036990); NADH-quinone oxidoreductase subunit F: nuoF (Psuf_037000); NADH-quinone oxidoreductase subunit G: nuoG (Psuf_037010); NADH-quinone oxidoreductase subunit H: nuoH_1 (Psuf_037020), nuoH_2 (Psuf_039980); NADH-quinone oxidoreductase subunit I: nuoI (Psuf_037030), nuoI2 (Psuf_040010); NADH-quinone oxidoreductase subunit J: nuoJ (Psuf_037040), Psuf_040020; NADH-quinone oxidoreductase subunit K: nuoK (Psuf_037050), Psuf_040030; NADH-quinone oxidoreductase subunit L: nuoL (Psuf_037060), Psuf_040040; NADH-quinone oxidoreductase subunit M: Psuf_037070, Psuf_040050; NADH-quinone oxidoreductase subunit N: nuoN (Psuf_037080), Psuf_040060.

[Other genes on the map]
- Psuf_042600: NADH dehydrogenase [K03885; EC 1.6.5.9]
- Psuf_077080: hypothetical protein [K03885; EC 1.6.5.9]
- qcrA (Psuf_013030): ubiquinol-cytochrome c reductase iron-sulfur subunit [K03890; EC 7.1.1.8]
- Psuf_013020: hypothetical protein [K03891; EC 7.1.1.8]
- Psuf_013040: putative ubiquinol-cytochrome c reductase cytochrome c subunit [K03889; EC 7.1.1.8]
- ctaB (Psuf_007450): protoheme IX farnesyltransferase [K02257; EC 2.5.1.141]
- Psuf_013110: cytochrome c oxidase polypeptide 4 [K27109; EC 7.1.1.9]
- ctaE (Psuf_013050): putative cytochrome c oxidase subunit 3 [K02276; EC 7.1.1.9]
- coxA_2 (Psuf_078210): cytochrome c oxidase subunit 1 [K02274; EC 7.1.1.9]
- coxA_1 (Psuf_022600): cytochrome c oxidase subunit 1 [K02274; EC 7.1.1.9]
- coxB (Psuf_013120): cytochrome c oxidase subunit II [K02275; EC 7.1.1.9]
- Psuf_007420: cytochrome b561 [K02259; EC 1.17.99.9]
- Psuf_044150: cytochrome ubiquinol oxidase subunit I [K00425; EC 7.1.1.7]
- cydA_2 (Psuf_079520): cytochrome ubiquinol oxidase subunit I [K00425; EC 7.1.1.7]
- cydA_3 (Psuf_091990): cytochrome ubiquinol oxidase subunit I [K00425; EC 7.1.1.7]
- cydA_1 (Psuf_025900): cytochrome ubiquinol oxidase subunit I [K00425; EC 7.1.1.7]
- Psuf_044160: cytochrome D ubiquinol oxidase subunit II [K00426; EC 7.1.1.7]
- Psuf_079530: cytochrome c oxidase assembly protein [K00426; EC 7.1.1.7]
- Psuf_092000: cytochrome c oxidase assembly protein [K00426; EC 7.1.1.7]
- cydB (Psuf_025910): cytochrome bd oxidase subunit II [K00426; EC 7.1.1.7]
- Psuf_056450: hypothetical protein [K08738]
- Psuf_082180: hypothetical protein [K08738]
- Psuf_015740: hypothetical protein [K08738]
- atpA (Psuf_019630): ATP synthase subunit alpha [K02111; EC 7.1.2.2, 7.2.2.1]
- Psuf_019600: hypothetical protein [K02112; EC 7.1.2.2, 7.2.2.1]
- atpG (Psuf_019620): ATP synthase gamma chain [K02115]
- atpH (Psuf_019640): ATP synthase subunit delta [K02113]
- Psuf_019580: hypothetical protein [K02114]
- atpB (Psuf_019670): ATP synthase subunit a [K02108]
- atpF (Psuf_019650): ATP synthase subunit b [K02109]
- atpE (Psuf_019660): ATP synthase subunit c [K02110]
- Psuf_019610: hypothetical protein [K02133; EC 7.1.2.2]
- Psuf_083510: hypothetical protein [K02107]
- ppa_1 (Psuf_029840): inorganic pyrophosphatase [K01507; EC 3.6.1.1]
- Psuf_048440: hypothetical protein [K00937; EC 2.7.4.1]
- Psuf_074660: polyphosphate kinase 2 [K22468; EC 2.7.4.34]

This pathway is Oxidative phosphorylation - Phytohabitans suffuscus.
KEGG pathway psuu00190
Class: Metabolism > Energy metabolism

[Modules complete in this genome]
- NADH:quinone oxidoreductase, prokaryotes (M00144)
- Cytochrome bc1 complex respiratory unit (M00151)
- Cytochrome c oxidase, prokaryotes (M00155)
- F-type ATPase, prokaryotes and chloroplasts (M00157)
